Peptidoglycan biosynthesis in Aporhodopirellula rubra

Class: Cell wall biogenesis. Proteins placed by automatic annotation (unreviewed entries).

Member: UDP-N-acetylmuramate dehydrogenase (EC 1.3.1.98). Genes: murB (FHS27_002246, A0A7W5H4I5)
  UDP-N-acetyl-alpha-D-muramate + NADP(+) = UDP-N-acetyl-3-O-(1-carboxyvinyl)-alpha-D-glucosamine + NADPH + H(+) [RHEA:12248]
Other members. Genes: FHS27_001461 (A0A7W5H3V1)
